epoxysqualene biosynthesis

Organism: Citrus sinensis
Source: SweetorangeCyc enzyme list, placed on PMN pathways by enzyme name (computationally predicted pathway/genome database)

Identifier: PWY-5670
Pathway class: Fatty Acid and Lipid Biosynthesis; Triterpenoid Biosynthesis
Part of: plant sterol biosynthesis II; phytosterol biosynthesis (plants)
Linked pathways: (2E,6E)-farnesyl diphosphate -> trans, trans-farnesyl diphosphate biosynthesis
Evidence in the reference record: computational

Summary (from the reference record of this pathway):
squalene is a naturally occurring polyprenyl compound primarily known for its key role as an intermediate in sterol biosynthesis. The name originates from the scientific name for the shark (Squalus spp.), since shark liver oil is considered the richest source of squalene. However, squalene is abundant in many plant oils, including olive oil, palm oil, wheat-germ oil, amaranth oil, and rice bran oil. Squalene is structurally similar to β-carotene, and is produced in two steps from two molecules of (2E,6E)-farnesyl diphosphate which are joined and reduced by the enzyme squalene synthase. After its biosynthesis, squalene can be transported to other areas of the body for incorporation into tissues (in humans, about 60 percent of dietary squalene is absorbed and transported in serum to be distributed ubiquitously in different tissues, with the greatest concentration in the skin [PMID 9988781]) or it can be further metabolized by the enzyme squalene monooxygenase, generating (3S)-2,3-epoxy-2,3-dihydrosqualene. The fate of (3S)-2,3-epoxy-2,3-dihydrosqualene is different in different organisms. In animals and fungi it is substrate for lanosterol synthase, an enzyme that generates lanosterol, a main gateway for the synthesis of all other sterols in these organisms, including cholesterol (see cholesterol biosynthesis I). In plants (3S)-2,3-epoxy-2,3-dihydrosqualene is processed by cycloartenol synthase, which generates cycloartenol. This compound is then converted to many different sterol compounds (see phytosterol biosynthesis (plants)). Sterol biosynthesis by prokaryotic organisms is very rare. However, steroid precursors including lanosterol and cycloartenol were isolated from several prokaryotes, including Stigmatella aurantiaca [PMID 12519197], Nannocystis exedens, Gemmata obscuriglobus [PMID 14660793] and Methylosphaera hansonii [PMID 10802170]. In addtions, genes encoding the enzymes sqalene epoxidase and lanosterol synthase have been cloned from Methylococcus capsulatus [PMID 17928701].

Reactions in order:
1. 2 (2E,6E)-farnesyl diphosphate + NAD(P)H + H+ <=> squalene + 2 diphosphate + NAD(P)+ (EC 2.5.1.21; RXN-13162)
   enzyme: squalene synthase, encoded by ORANGE1.1G015087M.G
2. squalene + dioxygen + a reduced [NADPH-hemoprotein reductase] => (3S)-2,3-epoxy-2,3-dihydrosqualene + H2O + an oxidized [NADPH-hemoprotein reductase] (EC 1.14.14.17; SQUALENE-MONOOXYGENASE-RXN)
   enzyme: squalene,NADPH:oxygen oxidoreductase (2,3-epoxidizing), encoded by ORANGE1.1G009994M.G, ORANGE1.1G040732M.G, ORANGE1.1G009785M.G

Genes (4): ORANGE1.1G015087M.G, ORANGE1.1G009994M.G, ORANGE1.1G040732M.G, ORANGE1.1G009785M.G
